Pathway: Chloroalkane and chloroalkene degradation - Stutzerimonas balearica
KEGG pathway pbm00625
Organism: Stutzerimonas balearica (Prokaryotes > Bacteria > other Gammaproteobacteria > Stutzerimonas)
Genes are placed on KEGG's reference pathway by orthology. The organism may not use every step.
Class: Metabolism > Xenobiotics biodegradation and metabolism

## Reactions
2-Chloroethanol => Chloroacetaldehyde. 2-Chloroethanol + 2 Ferricytochrome c <=> Chloroacetaldehyde + 2 Ferrocytochrome c + 2 H+ (R05285, EC 1.1.2.8). Catalysed by alcohol dehydrogenase (cytochrome c): CL52_09750, CL52_09455.
trans-3-Chloro-2-propene-1-ol => trans-3-Chloroallyl aldehyde. trans-3-Chloro-2-propene-1-ol + NAD+ <=> trans-3-Chloroallyl aldehyde + NADH + H+ (R05233, EC 1.1.1.1). Catalysed by S-(hydroxymethyl)glutathione dehydrogenase / alcohol dehydrogenase: CL52_10505, CL52_12870; alcohol dehydrogenase, propanol-preferring: CL52_00760, CL52_17355.
cis-3-Chloro-2-propene-1-ol => cis-3-Chloroallyl aldehyde. cis-3-Chloro-2-propene-1-ol + NAD+ <=> cis-3-Chloroallyl aldehyde + NADH + H+ (R05234, EC 1.1.1.1). Catalysed by S-(hydroxymethyl)glutathione dehydrogenase / alcohol dehydrogenase: CL52_10505, CL52_12870; alcohol dehydrogenase, propanol-preferring: CL52_00760, CL52_17355.
